UDP-alpha-D-glucuronate biosynthesis in Aquipseudomonas ullengensis

Class: Nucleotide-sugar biosynthesis. Proteins placed by automatic annotation (unreviewed entries).

Sub-pathway: UDP-alpha-D-glucuronate from UDP-alpha-D-glucose
Step 1 of 1: UDP-glucose 6-dehydrogenase (EC 1.1.1.22). Genes: H3H51_13545 (A0A7W4LMU8)
  UDP-alpha-D-glucose + 2 NAD(+) + H2O = UDP-alpha-D-glucuronate + 2 NADH + 3 H(+) [RHEA:23596]
